Organism: Utricularia gibba
Source: PlantRegMap
Method: promoter scan with the factor's binding motif, no further support

Genes with the motif in their promoter (252):
Scf00036.g4340, Scf00686.g20790, Scf00268.g14237, Scf01737.g25293, Scf00923.g22748, Scf00060.g6211, Scf00696.g20905, Scf00114.g9141, Scf00045.g5059, Scf04013.g26353, Scf00618.g20127, Scf00355.g16155, Scf00128.g9816, Scf00839.g22147, Scf00106.g8767, ctg16746.g27146, Scf00272.g14334, Scf00277.g14440, Scf01663.g25197, Scf00268.g14226, Scf00190.g11975, Scf00706.g21002, ctg16809.g27152, Scf00028.g3593, Scf00007.g1273,
Scf00744.g21353, Scf00233.g13359, Scf00018.g2617, Scf00194.g12114, Scf00037.g4430, Scf00206.g12536, Scf00360.g16256, Scf00153.g10728, Scf01737.g25292, Scf00018.g2622, Scf00033.g4053, Scf00077.g7148, Scf00105.g8714, ctg24360.g27556, Scf01733.g25289, Scf00058.g6058, Scf00791.g21790, Scf00227.g13166, Scf00390.g16816, Scf00970.g23034, Scf00362.g16291, Scf00315.g15307, Scf02144.g25682, Scf04379.g26446, Scf00153.g10727,
Scf00053.g5704, Scf00771.g21609, Scf00569.g19574, Scf00157.g10906, Scf00153.g10763, Scf00289.g14755, Scf00382.g16682, Scf00035.g4279, Scf00368.g16392, Scf00019.g2743, Scf00068.g6653, Scf01050.g23471, Scf00158.g10945, Scf00029.g3648, Scf00105.g8702, Scf00592.g19864, Scf00143.g10366, Scf00064.g6490, Scf00493.g18570, Scf00011.g1792, Scf01118.g23792, Scf00082.g7450, Scf00041.g4780, ctg18094.g27249, Scf00027.g3511,
Scf00001.g302, Scf00417.g17331, Scf01007.g23224, Scf00121.g9512, Scf00200.g12326, Scf00184.g11771, Scf00682.g20764, Scf00025.g3300, Scf00130.g9913, Scf00027.g3433, Scf00371.g16448, Scf00338.g15778, Scf00328.g15565, Scf00154.g10803, Scf00264.g14127, Scf03821.g26299, Scf00025.g3280, Scf00067.g6603, Scf00467.g18152, Scf00241.g13560, Scf00003.g741, Scf04212.g26398, Scf01509.g24966, Scf00301.g15029, Scf00728.g21211,
Scf00493.g18569, Scf00880.g22446, Scf00005.g1009, Scf01689.g25236, Scf00054.g5769, Scf00077.g7146, Scf01130.g23853, Scf00009.g1516, Scf00314.g15286, Scf00319.g15379, Scf00287.g14706, Scf00033.g4090, Scf00205.g12517, Scf00385.g16723, Scf00033.g4064, Scf01103.g23735, Scf01039.g23406, Scf00112.g9062, Scf00001.g87, Scf01019.g23288, Scf00827.g22067, Scf00042.g4799, Scf00002.g479, Scf00524.g19018, Scf00151.g10669,
Scf00003.g633, Scf00530.g19077, Scf00080.g7331, Scf00020.g2801, Scf00285.g14659, Scf00177.g11593, Scf00711.g21050, Scf00017.g2429, Scf00629.g20248, Scf00038.g4488, Scf00367.g16368, Scf00073.g6954, Scf00827.g22068, Scf00384.g16716, Scf00185.g11813, Scf00041.g4726, Scf00422.g17411, Scf00401.g17036, Scf00203.g12428, Scf01756.g25308, Scf00105.g8689, Scf00003.g632, Scf00059.g6097, Scf00090.g7942, Scf00092.g8011,
Scf00082.g7454, ctg22458.g27479, Scf00059.g6129, Scf00467.g18153, Scf00107.g8825, Scf00076.g7080, Scf00710.g21041, Scf00719.g21113, Scf00001.g210, Scf00012.g1890, Scf00010.g1613, Scf00041.g4725, ctg13893.g26962, Scf00449.g17874, Scf01926.g25493, Scf00029.g3647, Scf00034.g4178, Scf00037.g4440, Scf00268.g14227, Scf00215.g12850, Scf00543.g19258, Scf00022.g3022, Scf00013.g2016, Scf00021.g2919, Scf00058.g6028,
Scf00052.g5608, Scf00462.g18083, Scf00009.g1515, Scf03890.g26316, Scf00344.g15905, Scf00355.g16156, ctg18373.g27264, Scf00168.g11317, Scf00175.g11535, Scf00333.g15674, Scf00518.g18933, ctg17025.g27163, Scf01494.g24931, Scf00293.g14812, Scf01874.g25443, Scf00629.g20244, Scf00026.g3421, Scf00105.g8703, Scf00072.g6871, Scf00139.g10224, Scf00006.g1134, Scf01954.g25525, Scf00092.g8007, Scf00083.g7577, Scf00473.g18242,
Scf02167.g25696, Scf01018.g23282, Scf00696.g20906, Scf00033.g4101, Scf00124.g9656, Scf00114.g9158, Scf00311.g15223, Scf00285.g14658, Scf00021.g2957, Scf00027.g3443, Scf00087.g7738, Scf00238.g13512, Scf00016.g2310, Scf00004.g921, Scf02485.g25881, Scf00173.g11512, ctg21344.g27432, Scf00156.g10850, Scf00389.g16789, Scf00034.g4139, Scf00004.g920, Scf00171.g11433, ctg20382.g27388, Scf00013.g2035, Scf00034.g4117,
Scf01513.g24975, Scf00169.g11380, Scf00702.g20961, Scf00035.g4280, Scf00027.g3452, Scf00360.g16243, Scf00078.g7250, Scf03965.g26343, Scf00050.g5442, Scf00036.g4368, Scf00348.g15988, Scf00217.g12885, Scf00011.g1818, Scf00982.g23102, Scf00839.g22148, Scf00760.g21507, Scf00191.g12013, Scf03447.g26218, Scf01693.g25238, Scf00059.g6096, Scf00629.g20249, Scf00002.g555, Scf00078.g7247, Scf00100.g8425, Scf00197.g12219,
Scf00165.g11239, Scf00094.g8170

Regulon: Scf00469.g18197 targets
